Pathway: Cysteine and methionine metabolism - Bradyrhizobium ottawaense
KEGG pathway bot00270
Organism: Bradyrhizobium ottawaense (Prokaryotes > Bacteria > Alphaproteobacteria > Bradyrhizobium)
Derived from the reference map by orthology, which does not show that the pathway is active here.
Class: Metabolism > Amino acid metabolism

[Cysteine biosynthesis, serine => cysteine (module M00021, complete in this genome)]
1. L-Serine <=> O-Acetyl-L-serine. L-Serine + Acetyl-CoA <=> O-Acetyl-L-serine + CoA (R00586, EC 2.3.1.30). Catalysed by serine O-acetyltransferase: CIT37_19350, cysE (CIT37_26435).
2. O-Acetyl-L-serine + Hydrogen sulfide => L-Cysteine. O-Acetyl-L-serine + Hydrogen sulfide <=> L-Cysteine + Acetate (R00897, EC 2.5.1.47). Catalysed by cysteine synthase: CIT37_31715, cysK (CIT37_30720), CIT37_13545.

[Methionine biosynthesis, aspartate => homoserine => methionine (module M00017, partly present)]
1. L-Aspartate => 4-Phospho-L-aspartate. ATP + L-Aspartate <=> ADP + 4-Phospho-L-aspartate (R00480, EC 2.7.2.4). Catalysed by aspartate kinase: CIT37_13675.
2. 4-Phospho-L-aspartate => L-Aspartate 4-semialdehyde. L-Aspartate 4-semialdehyde + Orthophosphate + NADP+ <=> 4-Phospho-L-aspartate + NADPH + H+ (R02291, EC 1.2.1.11). Catalysed by aspartate-semialdehyde dehydrogenase: CIT37_11940, CIT37_30690.
3. L-Aspartate 4-semialdehyde <=> L-Homoserine. L-Homoserine + NAD+ <=> L-Aspartate 4-semialdehyde + NADH + H+ (R01773, EC 1.1.1.3). Catalysed by homoserine dehydrogenase: CIT37_32360. Alternatively: L-Homoserine + NADP+ <=> L-Aspartate 4-semialdehyde + NADPH + H+ (R01775, EC 1.1.1.3). Catalysed by homoserine dehydrogenase: CIT37_32360.
4. L-Homoserine <=> O-Succinyl-L-homoserine. Succinyl-CoA + L-Homoserine <=> CoA + O-Succinyl-L-homoserine (R01777, EC 2.3.1.46). Catalysed by homoserine O-acetyltransferase/O-succinyltransferase: CIT37_16600, CIT37_06665, CIT37_21230; homoserine O-succinyltransferase/O-acetyltransferase: CIT37_13520.
5. O-Succinyl-L-homoserine => L-Cystathionine. Reaction R03260. No gene is listed for this step.
6. From the product of step 3: L-Homoserine => O-Phospho-L-homoserine. Reaction R01771. No gene is listed for this step.
7. O-Phospho-L-homoserine => L-Cystathionine. Reaction R13363. No gene is listed for this step.
8. L-Cystathionine => L-Homocysteine. L-Cystathionine + H2O <=> L-Homocysteine + Ammonia + Pyruvate (R01286, EC 4.4.1.13). Catalysed by cysteine-S-conjugate beta-lyase: metC (CIT37_31760).
9. L-Homocysteine => L-Methionine. 5-Methyltetrahydrofolate + L-Homocysteine <=> Tetrahydrofolate + L-Methionine (R00946, EC 2.1.1.13). Catalysed by 5-methyltetrahydrofolate--homocysteine methyltransferase: metH (CIT37_06400). Alternatively: 5-Methyltetrahydropteroyltri-L-glutamate + L-Homocysteine <=> Tetrahydropteroyltri-L-glutamate + L-Methionine (R04405, EC 2.1.1.14). Catalysed by 5-methyltetrahydropteroyltriglutamate--homocysteine methyltransferase: metE (CIT37_02665), CIT37_12620, CIT37_26290.

[Methionine degradation (module M00035, partly present)]
1. L-Methionine => S-Adenosyl-L-methionine. Orthophosphate + Diphosphate + S-Adenosyl-L-methionine <=> ATP + L-Methionine + H2O (R00177, EC 2.5.1.6). Catalysed by S-adenosylmethionine synthetase: metK (CIT37_24570).
2. S-Adenosyl-L-methionine => S-Adenosyl-L-homocysteine. Reaction R04858. No gene is listed for this step.
3. S-Adenosyl-L-homocysteine => L-Homocysteine. S-Adenosyl-L-homocysteine + H2O <=> Adenosine + L-Homocysteine (R00192, EC 3.13.2.1). Catalysed by adenosylhomocysteinase: ahcY (CIT37_24575).
4. L-Serine + L-Homocysteine => L-Cystathionine. Reaction R01290. No gene is listed for this step.

[Further reactions]
* 5-Methylthio-D-ribose => S-Methyl-5-thio-D-ribose 1-phosphate. ATP + 5-Methylthio-D-ribose <=> ADP + S-Methyl-5-thio-D-ribose 1-phosphate (R04143, EC 2.7.1.100). Catalysed by 5-methylthioribose kinase: mtnK (CIT37_29695).
* 5'-Methylthioadenosine => S-Methyl-5-thio-D-ribose 1-phosphate. 5'-Methylthioadenosine + Orthophosphate <=> Adenine + S-Methyl-5-thio-D-ribose 1-phosphate (R01402, EC 2.4.2.28). Catalysed by 5'-methylthioadenosine phosphorylase: CIT37_09525; purine-nucleoside/S-methyl-5'-thioadenosine phosphorylase / adenosine deaminase: pgeF (CIT37_17955).
* S-Methyl-5-thio-D-ribose 1-phosphate <=> S-Methyl-5-thio-D-ribulose 1-phosphate (R04420, EC 5.3.1.23). Catalysed by methylthioribose-1-phosphate isomerase: mtnA (CIT37_09520).
* L-Methionine => Methanethiol. L-Methionine + H2O <=> Methanethiol + Ammonia + 2-Oxobutanoate (R00654, EC 4.4.1.11). Catalysed by methionine-gamma-lyase: CIT37_24750.
* Methanethiol => L-Methionine. O-Acetyl-L-homoserine + Methanethiol <=> L-Methionine + Acetate (R00651, EC 2.5.1.49). Catalysed by O-acetylhomoserine (thiol)-lyase: CIT37_29315, CIT37_07915, CIT37_13515.
* L-Homoserine => O-Acetyl-L-homoserine. Acetyl-CoA + L-Homoserine <=> CoA + O-Acetyl-L-homoserine (R01776, EC 2.3.1.31). Catalysed by homoserine O-acetyltransferase/O-succinyltransferase: CIT37_16600, CIT37_06665, CIT37_21230; homoserine O-succinyltransferase/O-acetyltransferase: CIT37_13520.
* O-Acetyl-L-homoserine => L-Homocysteine. O-Acetyl-L-homoserine + Hydrogen sulfide <=> L-Homocysteine + Acetate (R01287, EC 2.5.1.49). Catalysed by O-acetylhomoserine (thiol)-lyase: CIT37_29315, CIT37_07915, CIT37_13515.
* O-Acetyl-L-homoserine => L-Homocysteine. O-Acetyl-L-homoserine + Thiosulfate + Thioredoxin + H+ <=> L-Homocysteine + Sulfite + Thioredoxin disulfide + Acetate (R02026). Catalysed by O-acetylhomoserine (thiol)-lyase: CIT37_29315, CIT37_07915, CIT37_13515.
* 2-Oxobutanoate <=> (S)-2-Aminobutanoate. (S)-2-Aminobutanoate + 2-Oxoglutarate <=> 2-Oxobutanoate + L-Glutamate (R10991, EC 2.6.1.42). Catalysed by branched-chain amino acid aminotransferase: CIT37_13575, CIT37_17900.
* (S)-2-Aminobutanoate => gamma-L-Glutamyl-L-2-aminobutyrate. ATP + L-Glutamate + (S)-2-Aminobutanoate <=> ADP + Orthophosphate + gamma-L-Glutamyl-L-2-aminobutyrate (R10993, EC 6.3.2.2). Catalysed by glutamate---cysteine ligase: CIT37_15920.
* gamma-L-Glutamyl-L-2-aminobutyrate => Ophthalmate. ATP + gamma-L-Glutamyl-L-2-aminobutyrate + Glycine <=> ADP + Orthophosphate + Ophthalmate (R10994, EC 6.3.2.3). Catalysed by glutathione synthase: gshB (CIT37_11050).
* O-Succinyl-L-homoserine => L-Homocysteine. O-Succinyl-L-homoserine + Hydrogen sulfide <=> L-Homocysteine + Succinate (R01288, EC 2.5.1.-). Catalysed by O-succinylhomoserine sulfhydrylase: CIT37_08740.
* L-Cysteine <=> Pyruvate. L-Cysteine + H2O <=> Hydrogen sulfide + Pyruvate + Ammonia (R00782, EC 4.4.1.13). Catalysed by cysteine-S-conjugate beta-lyase: metC.
* 3-Sulfino-L-alanine => 3-Sulfinylpyruvate. 3-Sulfino-L-alanine + 2-Oxoglutarate <=> 3-Sulfinylpyruvate + L-Glutamate (R02619, EC 2.6.1.1). Catalysed by aspartate aminotransferase: CIT37_03915, CIT37_18140, CIT37_35635.
* Mercaptopyruvate => Pyruvate. Mercaptopyruvate + Thioredoxin <=> Hydrogen sulfide + Pyruvate + Thioredoxin disulfide (R03105, EC 2.8.1.2). Catalysed by thiosulfate/3-mercaptopyruvate sulfurtransferase: CIT37_40915, sseA (CIT37_21160), CIT37_25625.
* L-Cysteine <=> Mercaptopyruvate. L-Cysteine + 2-Oxoglutarate <=> Mercaptopyruvate + Glutamate (R00896, EC 2.6.1.1). Catalysed by aspartate aminotransferase: CIT37_03915, CIT37_18140, CIT37_35635.
* L-Cysteate <=> 3-Sulfopyruvate. L-Cysteate + 2-Oxoglutarate <=> 3-Sulfopyruvate + L-Glutamate (R02433, EC 2.6.1.1). Catalysed by aspartate aminotransferase: CIT37_03915, CIT37_18140, CIT37_35635.
* L-Cystine => Thiocysteine. L-Cystine + H2O <=> Pyruvate + Ammonia + Thiocysteine (R02408, EC 4.4.1.13). Catalysed by cysteine-S-conjugate beta-lyase: metC.
* O-Phospho-L-serine <=> 3-Phosphonooxypyruvate. O-Phospho-L-serine + 2-Oxoglutarate <=> 3-Phosphonooxypyruvate + L-Glutamate (R04173, EC 2.6.1.52). Catalysed by phosphoserine aminotransferase: CIT37_18225.
* 3-Phosphonooxypyruvate <=> 3-Phospho-D-glycerate. 3-Phospho-D-glycerate + NAD+ <=> 3-Phosphonooxypyruvate + NADH + H+ (R01513, EC 1.1.1.95). Catalysed by D-3-phosphoglycerate dehydrogenase / 2-oxoglutarate reductase: serA (CIT37_18230), CIT37_19850, CIT37_37615, serA (CIT37_08075), CIT37_39015, CIT37_21855, CIT37_31100.
* O-Phospho-L-serine => L-Cysteine. O-Phospho-L-serine + Hydrogen sulfide <=> L-Cysteine + Orthophosphate (R07274, EC 2.5.1.47). Catalysed by cysteine synthase: CIT37_31715, cysK, CIT37_13545.
* 1-Aminocyclopropane-1-carboxylate => 2-Oxobutanoate. 1-Aminocyclopropane-1-carboxylate + H2O <=> 2-Oxobutanoate + Ammonia (R00997, EC 3.5.99.7). Catalysed by 1-aminocyclopropane-1-carboxylate deaminase: CIT37_13535.
* (2R)-3-Sulfolactate <=> 3-Sulfopyruvate. (2R)-3-Sulfolactate + NAD+ <=> 3-Sulfopyruvate + NADH + H+ (R07136, EC 1.1.1.37). Catalysed by malate dehydrogenase: mdh (CIT37_12170).

[Modules complete in this genome]
* Cysteine biosynthesis, serine => cysteine (M00021)
